# RNA processing > RNA surveillance

Organism: Lupinus albus
Source: MapMan bin assignment (PLAZA 5.0)

RNA processing > RNA surveillance > exosome complex (32):
- Lalb_Chr11g0066211
- Lalb_Chr14g0364731
- Lalb_Chr16g0390771
- Lalb_Chr04g0253551
- Lalb_Chr07g0181001
- Lalb_Chr08g0233831
- Lalb_Chr25g0286441
- Lalb_Chr05g0217801
- Lalb_Chr10g0095971
- Lalb_Chr10g0098541
- Lalb_Chr06g0168371
- Lalb_Chr20g0110501
- Lalb_Chr03g0027481
- Lalb_Chr19g0135891
- Lalb_Chr12g0205491
- Lalb_Chr21g0317971
- Lalb_Chr09g0320451
- Lalb_Chr01g0004391
- Lalb_Chr12g0204821
- Lalb_Chr01g0017301
- Lalb_Chr04g0257241
- Lalb_Chr24g0397171
- Lalb_Chr05g0223741
- Lalb_Chr02g0157321
- Lalb_Chr02g0158361
- Lalb_Chr02g0141881
- Lalb_Chr03g0029681
- Lalb_Chr06g0174121
- Lalb_Chr21g0313041
- Lalb_Chr20g0115061
- Lalb_Chr10g0097551
- Lalb_Chr16g0376221

RNA processing > RNA surveillance > mRNA deadenylation-dependent decay (50):
Lalb_Chr19g0126981, Lalb_Chr20g0111041, Lalb_Chr18g0045121, Lalb_Chr20g0111571, Lalb_Chr25g0287611, Lalb_Chr10g0101931, Lalb_Chr20g0119661, Lalb_Chr19g0137531, Lalb_Chr24g0393431, Lalb_Chr19g0133261, Lalb_Chr24g0393501, Lalb_Chr20g0108771, Lalb_Chr04g0256831, Lalb_Chr01g0004061, Lalb_Chr03g0031811, Lalb_Chr03g0028311, Lalb_Chr01g0019041, Lalb_Chr13g0290371, Lalb_Chr21g0310871, Lalb_Chr03g0038191, Lalb_Chr25g0284991, Lalb_Chr14g0374941, Lalb_Chr18g0057511, Lalb_Chr03g0035911, Lalb_Chr04g0249621,
Lalb_Chr25g0285001, Lalb_Chr12g0209071, Lalb_Chr02g0151841, Lalb_Chr06g0170271, Lalb_Chr21g0313381, Lalb_Chr02g0153781, Lalb_Chr06g0173911, Lalb_Chr17g0347591, Lalb_Chr07g0195691, Lalb_Chr06g0171321, Lalb_Chr10g0097151, Lalb_Chr17g0339821, Lalb_Chr17g0343881, Lalb_Chr20g0115301, Lalb_Chr14g0364401, Lalb_Chr01g0015941, Lalb_Chr03g0027031, Lalb_Chr21g0317121, Lalb_Chr20g0108781, Lalb_Chr15g0082171, Lalb_Chr01g0010001, Lalb_Chr15g0088371, Lalb_Chr14g0374841, Lalb_Chr06g0173441, Lalb_Chr24g0394301

RNA processing > RNA surveillance > non-canonical RNA decapping and decay (3):
- Lalb_Chr22g0354381
- Lalb_Chr09g0324091
- Lalb_Chr24g0398741

Identifier: 16.4
Parent bin: RNA processing
Child terms with annotated genes: RNA processing > RNA surveillance > exosome complex (32); RNA processing > RNA surveillance > mRNA deadenylation-dependent decay (50); RNA processing > RNA surveillance > non-canonical RNA decapping and decay (3)
